Organism: Malassezia globosa CBS 7966. Proteins placed by automatic annotation (unreviewed entries).

Other members. Genes: MGL_0607 (A8PR54), MGL_0403 (A8PTC6), MGL_0788 (A8PUW7), MGL_1081 (A8PWE7), MGL_1470 (A8PXK7), MGL_1641 (A8PYD5), MGL_1894 (A8PZ73), MGL_1953 (A8PZV4), MGL_2236 (A8Q2U3), MGL_2526 (A8Q4D2), MGL_2949 (A8Q6F3), MGL_2996 (A8Q6K8), MGL_3474 (A8Q9F9), MGL_3731 (A8QAH2)

Pathway: protein ubiquitination (protein modification) in Malassezia globosa CBS 7966.
